Urea cycle in Batrachochytrium dendrobatidis JAM81

Class: Nitrogen metabolism. Proteins placed by automatic annotation (unreviewed entries).

Sub-pathway: L-ornithine and urea from L-arginine
Step 1 of 1: arginase (EC 3.5.3.1). Genes: BATDEDRAFT_89678 (F4P6G2)
  L-arginine + H2O = urea + L-ornithine [RHEA:20569]
